One carbon pool by folate in unclassified Clostridiales 5 (metagenomic species pangenome msp_0704)
Subsystem of Gut microbiome atlas model msp_0704, a genome-scale metabolic model of unclassified Clostridiales 5 (metagenomic species pangenome msp_0704). It holds 15 reactions.
The model file names no subsystems; reactions are grouped by the subsystem or pathway that their identifiers have in BiGG, VMH, KEGG or MetaCyc, so a group may be only a fragment of its pathway.

reaction | equation | compartment | EC | gene rule | PMID
rxn00684: 5,6,7,8-Tetrahydrofolate:NAD+ oxidoreductase | NADH + H+ + Dihydrofolate → NAD + Tetrahydrofolate | cytosol | 1.5.1.3 | - | -
rxn00690: Formate:tetrahydrofolate ligase (ADP-forming) | ATP + Formate + Tetrahydrofolate → ADP + Phosphate + 10-Formyltetrahydrofolate | cytosol | 3.5.4.9, 6.3.4.3 | - | -
rxn01211: 5,10-Methenyltetrahydrofolate 5-hydrolase(decyclizing) | H2O + 5-10-Methenyltetrahydrofolate ⇌ H+ + 10-Formyltetrahydrofolate | cytosol | 3.5.4.9, 6.3.4.3 | - | -
rxn06538: 10-Formyltetrahydrofolate:L-methionyl-tRNA N-formyltransferase | 10-Formyltetrahydrofolate + L-Methionyl-tRNA → H+ + Tetrahydrofolate + N-Formylmethionyl-tRNA | cytosol | 2.1.2.9 | - | -
rxn12649: dihydrofolate reductase | 2 NADP + Tetrahydrofolate → 2 NADPH + 2 H+ + Folate | cytosol | 1.5.1.3 | - | -
rxn14120: 5,6,7,8-Tetrahydrofolate:NAD+ oxidoreductase | 2 NAD + Tetrahydrofolate ⇌ 2 NADH + 2 H+ + Folate | cytosol | 1.5.1.3 | - | -
rxn00686: 5,6,7,8-Tetrahydrofolate:NADP+ oxidoreductase | NADPH + H+ + Dihydrofolate → NADP + Tetrahydrofolate | cytosol | 1.5.1.3 | - | -
rxn00907: 5,10-methylenetetrahydrofolate:NADP+ oxidoreductase | NADP + 5-10-Methylenetetrahydrofolate ⇌ NADPH + 5-10-Methenyltetrahydrofolate | cytosol | 1.5.1.5 | - | -
rxn03005 | H2O + 5-10-Methenyltetrahydrofolate + GAR → 2 H+ + Tetrahydrofolate + N-Formyl-GAR | cytosol | 2.1.2.2 | - | -
rxn01601: Dihydrofolate:NAD+ oxidoreductase | NAD + Dihydrofolate → NADH + H+ + Folate | cytosol | 1.5.1.3 | - | -
rxn01602: Dihydrofolate:NADP+ oxidoreductase | NADP + Dihydrofolate → NADPH + H+ + Folate | cytosol | 1.5.1.3 | - | -
rxn01653: 5-Formyltetrahydrofolate cyclo-ligase (ADP-forming) | ATP + 5-Formyltetrahydrofolate → ADP + Phosphate + 5-10-Methenyltetrahydrofolate | cytosol | 6.3.3.2 | - | -
rxn01654: 5-Formiminotetrahydrofolate ammonia-lyase (cyclizing) | 2 H+ + 5-Formiminotetrahydrofolate → NH3 + 5-10-Methenyltetrahydrofolate | cytosol | 4.3.1.4 | - | -
rxn02283: 5-Formyltetrahydrofolate:L-glutamate N-formiminotransferase | L-Glutamate + 5-Formyltetrahydrofolate → H+ + Tetrahydrofolate + N-Formyl-L-glutamate | cytosol | 2.1.2.5 | - | -
rxn04954: 5-methyltetrahydrofolate:NAD+ oxidoreductase | NADH + H+ + 5-10-Methylenetetrahydrofolate → NAD + 5-Methyltetrahydrofolate | cytosol | 1.5.1.20 | - | -